IMP biosynthesis via de novo pathway in Streptomyces abyssalis

Class: Purine metabolism. Proteins placed by automatic annotation (unreviewed entries).

Sub-pathway: IMP from 5-formamido-1-(5-phospho-D-ribosyl)imidazole-4-carboxamide
Step 1 of 1: IMP cyclohydrolase (EC 3.5.4.10); phosphoribosylaminoimidazolecarboxamide formyltransferase (EC 2.1.2.3). Genes: purH (AN215_22325, A0A1E7JID5)
  IMP + H2O = 5-formamido-1-(5-phospho-D-ribosyl)imidazole-4-carboxamide [RHEA:18445]
  (6R)-10-formyltetrahydrofolate + 5-amino-1-(5-phospho-beta-D-ribosyl)imidazole-4-carboxamide = 5-formamido-1-(5-phospho-D-ribosyl)imidazole-4-carboxamide + (6S)-5,6,7,8-tetrahydrofolate [RHEA:22192]

Sub-pathway: N(1)-(5-phospho-D-ribosyl)glycinamide from 5-phospho-alpha-D-ribose 1-diphosphate
Step 1 of 2: amidophosphoribosyltransferase (EC 2.4.2.14). Genes: purF (AN215_10750, A0A1E7JP51)
  5-phospho-beta-D-ribosylamine + L-glutamate + diphosphate = 5-phospho-alpha-D-ribose 1-diphosphate + L-glutamine + H2O [RHEA:14905]
Step 2 of 2: phosphoribosylamine--glycine ligase (EC 6.3.4.13). Genes: purD (AN215_10885, A0A1E7JP90)
  5-phospho-beta-D-ribosylamine + glycine + ATP = N(1)-(5-phospho-beta-D-ribosyl)glycinamide + ADP + phosphate + H(+) [RHEA:17453]

Sub-pathway: N(2)-formyl-N(1)-(5-phospho-D-ribosyl)glycinamide from N(1)-(5-phospho-D-ribosyl)glycinamide (10-formyl THF route)
Step 1 of 1: phosphoribosylglycinamide formyltransferase 1 (EC 2.1.2.2). Genes: purN (AN215_22320, A0A1E7JIC8)
  N(1)-(5-phospho-beta-D-ribosyl)glycinamide + (6R)-10-formyltetrahydrofolate = N(2)-formyl-N(1)-(5-phospho-beta-D-ribosyl)glycinamide + (6S)-5,6,7,8-tetrahydrofolate + H(+) [RHEA:15053]

Sub-pathway: 5-amino-1-(5-phospho-D-ribosyl)imidazole from N(2)-formyl-N(1)-(5-phospho-D-ribosyl)glycinamide
Step 1 of 2: phosphoribosylformylglycinamidine synthase (EC 6.3.5.3). Genes: purS (AN215_10795, A0A1E7JP77), purL (AN215_10785, A0A1E7JP80)
  N(2)-formyl-N(1)-(5-phospho-beta-D-ribosyl)glycinamide + L-glutamine + ATP + H2O = 2-formamido-N(1)-(5-O-phospho-beta-D-ribosyl)acetamidine + L-glutamate + ADP + phosphate + H(+) [RHEA:17129]
Step 1 of 2: phosphoribosylformylglycinamidine synthase (EC 6.3.5.3); glutaminase (EC 3.5.1.2). Genes: purQ (AN215_10790, A0A1E7JP53)
  N(2)-formyl-N(1)-(5-phospho-beta-D-ribosyl)glycinamide + L-glutamine + ATP + H2O = 2-formamido-N(1)-(5-O-phospho-beta-D-ribosyl)acetamidine + L-glutamate + ADP + phosphate + H(+) [RHEA:17129]
  L-glutamine + H2O = L-glutamate + NH4(+) [RHEA:15889]
Step 2 of 2: phosphoribosylformylglycinamidine cyclo-ligase (EC 6.3.3.1). Genes: purM (AN215_10745, A0A1E7JP97)
  2-formamido-N(1)-(5-O-phospho-beta-D-ribosyl)acetamidine + ATP = 5-amino-1-(5-phospho-beta-D-ribosyl)imidazole + ADP + phosphate + H(+) [RHEA:23032]

Sub-pathway: 5-amino-1-(5-phospho-D-ribosyl)imidazole-4-carboxylate from 5-amino-1-(5-phospho-D-ribosyl)imidazole (N5-CAIR route)
Step 1 of 2: 5-(carboxyamino)imidazole ribonucleotide synthase (EC 6.3.4.18). Genes: purK (AN215_14630, A0A1E7JMA2)
  5-amino-1-(5-phospho-beta-D-ribosyl)imidazole + hydrogencarbonate + ATP = 5-carboxyamino-1-(5-phospho-D-ribosyl)imidazole + ADP + phosphate + 2 H(+) [RHEA:19317]
Step 2 of 2: 5-(carboxyamino)imidazole ribonucleotide mutase (EC 5.4.99.18). Genes: purE (AN215_14635, A0A1E7JMD1)
  5-carboxyamino-1-(5-phospho-D-ribosyl)imidazole + H(+) = 5-amino-1-(5-phospho-D-ribosyl)imidazole-4-carboxylate [RHEA:13193]

Sub-pathway: 5-amino-1-(5-phospho-D-ribosyl)imidazole-4-carboxamide from 5-amino-1-(5-phospho-D-ribosyl)imidazole-4-carboxylate
Step 1 of 2: phosphoribosylaminoimidazolesuccinocarboxamide synthase (EC 6.3.2.6). Genes: purC (AN215_10870, A0A1E7JP98)
  5-amino-1-(5-phospho-D-ribosyl)imidazole-4-carboxylate + L-aspartate + ATP = (2S)-2-[5-amino-1-(5-phospho-beta-D-ribosyl)imidazole-4-carboxamido]succinate + ADP + phosphate + 2 H(+) [RHEA:22628]
Step 2 of 2: adenylosuccinate lyase (EC 4.3.2.2). Genes: AN215_00595 (A0A1E7JVH5)
  (2S)-2-[5-amino-1-(5-phospho-beta-D-ribosyl)imidazole-4-carboxamido]succinate = 5-amino-1-(5-phospho-beta-D-ribosyl)imidazole-4-carboxamide + fumarate [RHEA:23920]
  N(6)-(1,2-dicarboxyethyl)-AMP = fumarate + AMP [RHEA:16853]

Sub-pathway: formate from 10-formyl-5,6,7,8-tetrahydrofolate
Step 1 of 1: formyltetrahydrofolate deformylase (EC 3.5.1.10). Genes: purU (AN215_09000, A0A1E7JQT1)
  (6R)-10-formyltetrahydrofolate + H2O = (6S)-5,6,7,8-tetrahydrofolate + formate + H(+) [RHEA:19833]
